A KEGG organism pathway
Organism: Coccidioides posadasii (Eukaryotes > Fungi > Ascomycetes > Eurotiomycetes)
Derived from the reference map by orthology, which does not show that the pathway is active here.

[Genes]
  CPC735_068910: ubiquitin-60S ribosomal protein L40 fusion protein [K02927]
  CPC735_005010: ubiquitin-40S ribosomal protein S31 fusion protein [K02977]
  CPC735_058950: ubiquitin-activating enzyme E1, putative [K03178; EC 6.2.1.45]
  CPC735_025620: ThiF family protein [K10684; EC 6.2.1.45]
  CPC735_023390: ThiF family protein [K10685; EC 6.2.1.45]
  CPC735_071720: ThiF family protein [K10686; EC 6.2.1.64]
  CPC735_035880: Ubiquitin-conjugating enzyme E2, putative [K10573; EC 2.3.2.23]
  CPC735_048130: ubiquitin-conjugating enzyme E2-20 kDa, putative [K06688; EC 2.3.2.23]
  CPC735_057280: Ubiquitin-conjugating enzyme E2-16 kDa, putative [K06689; EC 2.3.2.23]
  CPC735_035930: Ubiquitin-conjugating enzyme E2, putative [K10575; EC 2.3.2.23]
  CPC735_031010: Ubiquitin-conjugating enzyme E2, putative [K04555; EC 2.3.2.23]
  CPC735_051970: Ubiquitin-conjugating enzyme E2-21 kDa 2, putative [K10576; EC 2.3.2.23]
  CPC735_002900: Ubiquitin-conjugating enzyme E2, putative [K10577]
  CPC735_018540: ubiquitin-conjugating enzyme, putative [K10578; EC 2.3.2.23]
  CPC735_061940: Ubiquitin-conjugating enzyme E2, putative [K04554; EC 2.3.2.23]
  CPC735_026610: ubiquitin-conjugating enzyme, putative [K04649; EC 2.3.2.23]
  CPC735_067620: Ubiquitin-conjugating enzyme E2, putative [K10579; EC 2.3.2.34]
  CPC735_024840: Ubiquitin-conjugating enzyme E2, putative [K10580; EC 2.3.2.23]
  CPC735_031390: ubiquitin-conjugating enzyme, putative [K02207; EC 2.3.2.23]
  CPC735_033440: ubiquitin-conjugating enzyme, putative [K10583; EC 2.3.2.23]
  CPC735_071750: ubiquitin-conjugating enzyme, putative [K10688; EC 2.3.2.23, 2.3.2.25]
  CPC735_040040: ubiquitin-conjugating enzyme, putative [K10585; EC 2.3.2.23]
  CPC735_068940: HECT-domain family protein [K10589; EC 2.3.2.26]
  CPC735_050720: HECT-domain family protein [K10590; EC 2.3.2.26]
  CPC735_034550: E3 ubiquitin--protein ligase pub3, putative [K10591; EC 2.3.2.26]
  CPC735_049610: HECT-domain containing protein [K10592; EC 2.3.2.26]
  CPC735_003320: U-box domain containing protein [K10597; EC 2.3.2.27]
  CPC735_019940: U-box domain containing protein [K09561; EC 2.3.2.27]
  CPC735_017450: peptidyl-prolyl cis-trans isomerase, cyclophilin-type domain containing protein [K10598; EC 5.2.1.8]
  CPC735_017350: WD domain, G-beta repeat containing protein [K10599; EC 2.3.2.27]
  CPC735_037530: MIZ zinc finger family protein [K04706; EC 2.3.2.-]
  CPC735_038420: C3HC4 type (RING finger) zinc finger containing protein [K10601; EC 2.3.2.27]
  CPC735_027760: RING-box protein 1a, putative [K03868; EC 2.3.2.32]
  CPC735_025200: Cullin family protein [K03347]
  CPC735_027450: sulphur metabolism negative regulator, putative [K03094]
  CPC735_005560: WD domain and F-box domain containing protein [K03362]
  CPC735_048970: WD domain and F-box domain containing protein [K03362]
  CPC735_065640: WD domain and F-box domain containing protein [K03361]
  CPC735_047980: WD domain and F-box domain containing protein [K03361]
  CPC735_065230: Sulfur metabolite repression control protein, putative [K10259]
  CPC735_004830: Leucine Rich Repeat family protein [K03360]
  CPC735_023370: Skp1 family, tetramerization domain containing protein [K03872]
  CPC735_052430: Cullin family protein [K03869]
  CPC735_016890: Cullin family protein [K10609]
  CPC735_060770: CPSF A subunit region family protein [K10610]
  CPC735_019880: WD domain, G-beta repeat containing protein [K10570]
  CPC735_021160: anaphase promoting complex subunit 11, putative [K03358]
  CPC735_053170: Cullin family protein [K03349]
  CPC735_009230: WD domain, G-beta repeat containing protein [K03363]
  CPC735_043270: WD domain, G-beta repeat containing protein [K03364]
  CPC735_057170: Negative regulator of mitosis, putative [K03348]
  CPC735_054770: protein bimA, putative [K03350]
  CPC735_010330: hypothetical protein [K03351]
  CPC735_057970: anaphase-promoting complex subunit, putative [K03352]
  CPC735_029580: TPR Domain containing protein [K03353]
  CPC735_029450: anaphase promoting complex subunit protein, putative [K03355]
  CPC735_010400: Anaphase-promoting complex, subunit 10 family protein [K03357]

The pathway described above: Ubiquitin mediated proteolysis - Coccidioides posadasii
KEGG pathway cpw04120
Class: Genetic Information Processing > Folding, sorting and degradation
